# Methane metabolism - Actinoplanes missouriensis
KEGG pathway ams00680
Organism: Actinoplanes missouriensis (Prokaryotes > Bacteria > Actinomycetota > Actinoplanes)
The steps and any description are KEGG's general ones. This genome's genes are matched to them by orthology.
Class: Metabolism > Energy metabolism

Methane is metabolized principally by methanotrophs and methanogens in the global carbon cycle. Methanotrophs consume methane as the only source of carbon, while methanogens produce methane as a metabolic byproduct. Methylotrophs, which are microorganisms that can obtain energy for growth by oxidizing one-carbon compounds, such as methanol and methane, are situated between methanotrophs and methanogens. Methanogens can obtain energy for growth by converting a limited number of substrates to methane under anaerobic conditions. Three types of methanogenic pathways are known: CO2 to methane, methanol to methane, and acetate to methane. Methanogens use 2-mercaptoethanesulfonate (CoM; coenzyme M) as the terminal methyl carrier in methanogenesis and have four enzymes for CoM biosynthesis. Coenzyme B-Coenzyme M heterodisulfide reductase (Hdr), requiring for the final reaction steps of methanogenic pathway, is divided into two types: cytoplasmic HdrABC in most methanogens and membrane-bound HdrED in Methanosarcina species. In methanotrophs and methyltrophs methane is oxidized to form formaldehyde, which is at the diverging point for further oxidation to CO2 for energy source and assimilation for biosynthesis. There are three pathways that convert formaldehyde to C2 or C3 compounds: serine pathway, ribulose monophosphate pathway, and xylulose monophosphate pathway. The first two pathways are found in prokaryotes and the third is found in yeast. As a special case of methylotrophs, various amines can be used as carbon sources in trimethylamine metabolism.

## Serine biosynthesis, glycerate-3P => serine (module M00020, complete in this genome)
1. 3-Phospho-D-glycerate => 3-Phosphonooxypyruvate. 3-Phospho-D-glycerate + NAD+ <=> 3-Phosphonooxypyruvate + NADH + H+ (R01513, EC 1.1.1.95). Catalysed by D-3-phosphoglycerate dehydrogenase / 2-oxoglutarate reductase: AMIS_10670, AMIS_71190.
2. 3-Phosphonooxypyruvate => O-Phospho-L-serine. O-Phospho-L-serine + 2-Oxoglutarate <=> 3-Phosphonooxypyruvate + L-Glutamate (R04173, EC 2.6.1.52). Catalysed by phosphoserine aminotransferase: AMIS_3880.
3. O-Phospho-L-serine => L-Serine. O-Phospho-L-serine + H2O <=> L-Serine + Orthophosphate (R00582, EC 3.1.3.3). Catalysed by phosphoserine phosphatase: AMIS_59090.

## F420 biosynthesis, archaea (module M00378, partly present)
1. 5-Amino-6-(1-D-ribitylamino)uracil => 5-Amino-5-(4-hydroxybenzyl)-6-(D-ribitylimino)-5,6-dihydrouracil. 5-Amino-6-(1-D-ribitylamino)uracil + L-Tyrosine + S-Adenosyl-L-methionine <=> 5-Amino-5-(4-hydroxybenzyl)-6-(D-ribitylimino)-5,6-dihydrouracil + Iminoglycine + L-Methionine + 5'-Deoxyadenosine (R12161, EC 2.5.1.147). Catalysed by FO synthase: AMIS_34700, AMIS_8560.
2. 5-Amino-5-(4-hydroxybenzyl)-6-(D-ribitylimino)-5,6-dihydrouracil => 7,8-Didemethyl-8-hydroxy-5-deazariboflavin. 5-Amino-5-(4-hydroxybenzyl)-6-(D-ribitylimino)-5,6-dihydrouracil + S-Adenosyl-L-methionine <=> 7,8-Didemethyl-8-hydroxy-5-deazariboflavin + Ammonia + L-Methionine + 5'-Deoxyadenosine (R12162, EC 4.3.1.32). Catalysed by FO synthase: AMIS_34700, AMIS_8560.
3. New starting compound: (2S)-2-Phospholactate => (2S)-Lactyl-2-diphospho-5'-guanosine. (2S)-2-Phospholactate + GTP <=> (2S)-Lactyl-2-diphospho-5'-guanosine + Diphosphate (R09397, EC 2.7.7.68). Catalysed by 2-phospho-L-lactate/phosphoenolpyruvate guanylyltransferase: AMIS_70890.
4. (2S)-Lactyl-2-diphospho-5'-guanosine + 7,8-Didemethyl-8-hydroxy-5-deazariboflavin => Coenzyme F420-0. 7,8-Didemethyl-8-hydroxy-5-deazariboflavin + (2S)-Lactyl-2-diphospho-5'-guanosine <=> Coenzyme F420-0 + GMP (R09398, EC 2.7.8.28). Catalysed by LPPG:FO 2-phospho-L-lactate transferase: AMIS_8540.
5. Coenzyme F420-0 => Coenzyme F420-1. Coenzyme F420-0 + GTP + L-Glutamate <=> Coenzyme F420-1 + GDP + Orthophosphate (R09399, EC 6.3.2.31). Catalysed by coenzyme F420-0:L-glutamate ligase / coenzyme F420-1:gamma-L-glutamate ligase: AMIS_8530.
6. Coenzyme F420-1 => Coenzyme F420. Coenzyme F420-1 + GTP + L-Glutamate <=> Coenzyme F420 + GDP + Orthophosphate (R09400, EC 6.3.2.34). Catalysed by coenzyme F420-0:L-glutamate ligase / coenzyme F420-1:gamma-L-glutamate ligase: AMIS_8530.

## Formaldehyde assimilation, ribulose monophosphate pathway (module M00345, partly present)
1. D-Ribulose 5-phosphate + Formaldehyde => D-arabino-Hex-3-ulose 6-phosphate. Reaction R05338. No gene is listed for this step.
2. D-arabino-Hex-3-ulose 6-phosphate => D-Fructose 6-phosphate. Reaction R05339. No gene is listed for this step.
3. D-Fructose 6-phosphate => D-Fructose 1,6-bisphosphate. ATP + D-Fructose 6-phosphate <=> ADP + D-Fructose 1,6-bisphosphate (R00756, EC 2.7.1.11). Catalysed by ATP-dependent phosphofructokinase / diphosphate-dependent phosphofructokinase: AMIS_14580.
4. D-Fructose 1,6-bisphosphate <=> D-Glyceraldehyde 3-phosphate. D-Fructose 1,6-bisphosphate <=> Glycerone phosphate + D-Glyceraldehyde 3-phosphate (R01068, EC 4.1.2.13). Catalysed by fructose-bisphosphate aldolase, class II: AMIS_1030.

## Further reactions
- Glycine => L-Serine. 5,10-Methylenetetrahydrofolate + Glycine + H2O <=> Tetrahydrofolate + L-Serine (R00945, EC 2.1.2.1). Catalysed by glycine hydroxymethyltransferase: AMIS_4650, AMIS_72010.
- 2-Phospho-D-glycerate <=> Phosphoenolpyruvate. 2-Phospho-D-glycerate <=> Phosphoenolpyruvate + H2O (R00658, EC 4.2.1.11). Catalysed by enolase 1/2/3: AMIS_7570.
- Phosphoenolpyruvate => Oxaloacetate. Orthophosphate + Oxaloacetate <=> H2O + Phosphoenolpyruvate + CO2 (R00345, EC 4.1.1.31). Catalysed by phosphoenolpyruvate carboxylase: AMIS_7460.
- Oxaloacetate => (S)-Malate. (S)-Malate + NAD+ <=> Oxaloacetate + NADH + H+ (R00342, EC 1.1.1.37). Catalysed by malate dehydrogenase: AMIS_33680.
- Acetate <=> Acetyl phosphate. ATP + Acetate <=> ADP + Acetyl phosphate (R00315, EC 2.7.2.1). Catalysed by acetate kinase: AMIS_72810.
- Acetyl phosphate <=> Acetyl-CoA. Acetyl-CoA + Orthophosphate <=> CoA + Acetyl phosphate (R00230, EC 2.3.1.8). Catalysed by phosphate acetyltransferase: AMIS_72800.
- Acetate <=> Acetyl-CoA. ATP + Acetate + CoA <=> AMP + Diphosphate + Acetyl-CoA (R00235, EC 6.2.1.1). Catalysed by acetyl-CoA synthetase: AMIS_25560, AMIS_3110.
- (2R)-O-Phospho-3-sulfolactate => (2R)-3-Sulfolactate. (2R)-O-Phospho-3-sulfolactate + H2O <=> (2R)-3-Sulfolactate + Orthophosphate (R05789, EC 3.1.3.71). Catalysed by 2-phosphosulfolactate phosphatase: AMIS_62450.
- (2R)-3-Sulfolactate => 3-Sulfopyruvate. (2R)-3-Sulfolactate + NAD+ <=> 3-Sulfopyruvate + NADH + H+ (R07136, EC 1.1.1.37). Catalysed by malate dehydrogenase: AMIS_33680.
- D-Fructose 1,6-bisphosphate => D-Fructose 6-phosphate. D-Fructose 1,6-bisphosphate + H2O <=> D-Fructose 6-phosphate + Orthophosphate (R00762, EC 3.1.3.11). Catalysed by fructose-1,6-bisphosphatase II: AMIS_74290.
- L-Serine => 5,10-Methylenetetrahydromethanopterin. L-Serine + 5,6,7,8-Tetrahydromethanopterin <=> 5,10-Methylenetetrahydromethanopterin + Glycine + H2O (R09099, EC 2.1.2.1). Catalysed by glycine hydroxymethyltransferase: AMIS_4650, AMIS_72010.
- 2-Phospho-D-glycerate <=> 3-Phospho-D-glycerate (R01518, EC 5.4.2.11). Catalysed by 2,3-bisphosphoglycerate-dependent phosphoglycerate mutase: AMIS_76010.
- Phosphoenolpyruvate => Enolpyruvoyl-2-diphospho-5'-guanosine. Phosphoenolpyruvate + GTP <=> Enolpyruvoyl-2-diphospho-5'-guanosine + Diphosphate (R12646, EC 2.7.7.105). Catalysed by 2-phospho-L-lactate/phosphoenolpyruvate guanylyltransferase: AMIS_70890.
- Enolpyruvoyl-2-diphospho-5'-guanosine + 7,8-Didemethyl-8-hydroxy-5-deazariboflavin => Dehydro coenzyme F420-0. Enolpyruvoyl-2-diphospho-5'-guanosine + 7,8-Didemethyl-8-hydroxy-5-deazariboflavin <=> GMP + Dehydro coenzyme F420-0 (R12648, EC 2.7.8.28). Catalysed by LPPG:FO 2-phospho-L-lactate transferase: AMIS_8540.
- Formate => CO2. Formate + NAD+ <=> H+ + CO2 + NADH (R00519, EC 1.17.1.9). Catalysed by formate dehydrogenase major subunit: AMIS_59140, AMIS_59150; formate dehydrogenase iron-sulfur subunit: AMIS_59130.
- Formaldehyde => Formate. Formaldehyde + NAD+ + H2O <=> Formate + NADH + H+ (R00604, EC 1.2.1.46). Catalysed by glutathione-independent formaldehyde dehydrogenase: AMIS_58190.
- S-(Hydroxymethyl)glutathione => S-Formylglutathione. S-(Hydroxymethyl)glutathione + NAD+ <=> S-Formylglutathione + NADH + H+ (R06983, EC 1.1.1.284). Catalysed by S-(hydroxymethyl)glutathione dehydrogenase / alcohol dehydrogenase: AMIS_21790, AMIS_31830.

## Modules complete in this genome
- Serine biosynthesis, glycerate-3P => serine (M00020)
